GDP-alpha-D-mannose biosynthesis in Acidihalobacter ferrooxydans

Class: Nucleotide-sugar biosynthesis. Proteins placed by automatic annotation (unreviewed entries).

Sub-pathway: GDP-alpha-D-mannose from alpha-D-mannose 1-phosphate (GTP route)
Step 1 of 1: mannose-1-phosphate guanylyltransferase (EC 2.7.7.13). Genes: BW247_03735 (A0A1P8UES5)
  alpha-D-mannose 1-phosphate + GTP + H(+) = GDP-alpha-D-mannose + diphosphate [RHEA:15229]
